Organism: Zostera marina
Source: MapMan bin assignment (PLAZA 5.0)

Genes assigned to this bin (4):
Zosma05g06910 Zosma04g08230 Zosma02g01190 Zosma02g01220

MapMan bin: Protein biosynthesis > ribosome biogenesis > large ribosomal subunit (LSU) > LSU proteome > component RPP2
Identifier: 17.1.2.1.47
Parent bin: Protein biosynthesis > ribosome biogenesis > large ribosomal subunit (LSU) > LSU proteome
